PLPP2: predicted functional interactions
Reactome functional interaction network. Organism: Homo sapiens.

- PLPP2 has a predicted functional interaction (classifier score) with PLPP1 (0.91), PLPP3 (0.91).